Gpr180
Organism: Rattus norvegicus (translated from human by orthology)
Evidence: text mining, prediction, high-throughput screens or automatic expansion of pathway diagrams; not curated as such by hand
Identifier: G3V799

Text-mined or predicted regulation:
Transcription factors without a cited paper, each regulates transcription of Gpr180: A0A8I5ZMQ8, E2f4, Ets1, Fos, Tfap2c [PAZAR, DoRothEA confidence D]; Max [ENCODE-proximal]